Organism: Mus musculus (translated from human by orthology)
Evidence: text mining, prediction, high-throughput screens or automatic expansion of pathway diagrams; not curated as such by hand

Text-mined or predicted regulation:
1. Transcription factors without a cited paper, each regulates transcription of [this gene product]: Bach1 [HOCOMOCO, ReMap, DoRothEA confidence C]; Bach2 [HOCOMOCO, JASPAR, ReMap, DoRothEA confidence C]; Batf, Ep300 [ENCODE-distal]; Bcl6, Bhlhe22, Foxp2, Lyl1, Tcf3 [ReMap, DoRothEA confidence D]; Cebpa, Ctcf, E2f4, Fos, Hnf4a, Tal1, Tfap2c, Tp53, Znf263 [PAZAR, DoRothEA confidence D]; Ebf1 [ENCODE-proximal, ReMap, DoRothEA confidence D]; Ets1 [ARACNe-GTEx, PAZAR, DoRothEA confidence D]; Nfkb1, Usf2 [ENCODE-proximal]; Spi1 [ARACNe-GTEx, ENCODE-distal, ENCODE-proximal, PAZAR, ReMap, DoRothEA confidence B]; Spib [JASPAR, ReMap, DoRothEA confidence C]; Stat1 [PAZAR, ReMap, DoRothEA confidence B]

Target: Rassf2
Identifier: Q8BMS9
Protein name: Ras association domain-containing protein 2